A KEGG organism pathway
Organism: Mus pahari (shrew mouse) (Eukaryotes > Animals > Mammals > Rodents)
The steps and any description are KEGG's general ones. This genome's genes are matched to them by orthology.

Interactions and regulation (reference wiring, genes placed by orthology)
  Key: -> activation, -| inhibition, => induced expression, =| repressed expression, --- binding, -+- dissociation, ..> indirect effect, -/- lost interaction, ... state change.
  Retinoate/9-cis-Retinoic acid -/- the complex of Rarb + Rxra/Rxrb/Rxrg
  the complex of Rassf1 + Rassf5 -/- Stk4
  110323545 [CDKN2A] -/- the complex of Cdk4/Cdk6 + Ccnd1
  the complex of Cdk4/Cdk6 + Ccnd1 phosphorylates Rb1
  Kras -> Rassf1; Pik3cd group (Pik3cd, Pik3ca, Pik3cb, Pik3r1, Pik3r2, Pik3r3); Braf/Raf1/Araf
  Rassf1 --- Rassf5
  Rassf1 -/- Ccnd1
  Pik3cd group -> Phosphatidylinositol-3,4,5-trisphosphate
  Phosphatidylinositol-3,4,5-trisphosphate -> Akt2/Akt1/Akt3; Pdpk1
  Pdpk1 -> Akt2/Akt1/Akt3 (phosphorylation)
  Akt2/Akt1/Akt3 -| Bad; Casp9; Foxo3 (phosphorylation)
  Braf/Raf1/Araf -> Map2k1/Map2k2 (phosphorylation)
  Map2k1/Map2k2 -> Mapk1/Mapk3 (phosphorylation)
  Mapk1/Mapk3 => Ccnd1
  E2f1/E2f2/E2f3 -+- Rb1
  Egf -> Egfr; Erbb2
  Erbb2 -> Grb2; Pik3cd/Pik3ca/Pik3cb
  Erbb2 -> Plcg1/Plcg2 (phosphorylation)
  Grb2 -> Sos1/Sos2
  Sos1/Sos2 -> Hras group (Hras, Kras, Nras, 110318967 [HRAS], 110338480 [HRAS], 110333346 [HRAS])
  Hras group -> Braf/Raf1/Araf
  Plcg1/Plcg2 -> Calcium cation; Diacylglycerol
  Diacylglycerol -> Prkca/Prkcb/Prkcg
  Prkca/Prkcb/Prkcg -> Braf/Raf1/Araf
  Calcium cation -> Prkca/Prkcb/Prkcg
  Pik3cd/Pik3ca/Pik3cb -> Phosphatidylinositol-3,4,5-trisphosphate
  Egfr -> Grb2; Pik3cd/Pik3ca/Pik3cb
  Egfr -> Plcg1/Plcg2 (phosphorylation)
  Tgfa -> Egfr; Erbb2
  Hgf -> Met
  Met -> Grb2; Pik3cd/Pik3ca/Pik3cb
  Tp53 -/- Cdkn1a; Gadd45a/Gadd45b/Gadd45g; Bax; Bak1; Ddb2; Polk
  Eml4/Alk -> Pik3cd/Pik3ca/Pik3cb; Jak3
  Eml4/Alk -> Hras group (indirect effect)
  Jak3 -> Stat3/Stat5b/110331871 [STAT5A] (phosphorylation)
  Kif5b group (Kif5b, Kif5a, Kif5c, Ret) is linked to Hras group (relation type not given)

Genes
  Fhit (110325606): bis(5'-adenosyl)-triphosphatase [K01522; EC 3.6.1.29]
  Rarb (110325198): retinoic acid receptor beta isoform X1 [K08528]
  Rxra (110317492): retinoic acid receptor RXR-alpha [K08524]
  Rxrb (110335436): retinoic acid receptor RXR-beta isoform X1 [K08525]
  Rxrg (110321286): retinoic acid receptor RXR-gamma isoform X1 [K08526]
  110323545: cyclin-dependent kinase inhibitor 2A [K06621]
  Cdk4 (110326196): cyclin-dependent kinase 4 [K02089; EC 2.7.11.22]
  Cdk6 (110316496): cyclin-dependent kinase 6 [K02091; EC 2.7.11.22]
  Ccnd1 (110322378): G1/S-specific cyclin-D1 [K04503]
  Rb1 (110325233): retinoblastoma-associated protein [K06618]
  E2f1 (110318578): transcription factor E2F1 [K17454]
  E2f2 (110323461): transcription factor E2F2 [K09389]
  E2f3 (110333784): transcription factor E2F3 isoform X1 [K06620]
  Kras (110316221): GTPase KRas isoform X1 [K07827]
  Rassf1 (110327714): ras association domain-containing protein 1 isoform X1 [K09850]
  Rassf5 (110322688): ras association domain-containing protein 5 isoform X1 [K08015]
  Stk4 (110318679): serine/threonine-protein kinase 4 [K04411]
  Pik3cd (110323448): phosphatidylinositol 4,5-bisphosphate 3-kinase catalytic subunit delta isoform isoform X1 [K00922; EC 2.7.1.153]
  Pik3ca (110319750): phosphatidylinositol 4,5-bisphosphate 3-kinase catalytic subunit alpha isoform isoform X1 [K00922; EC 2.7.1.153]
  Pik3cb (110327251): phosphatidylinositol 4,5-bisphosphate 3-kinase catalytic subunit beta isoform isoform X1 [K00922; EC 2.7.1.153]
  Pik3r1 (110328811): phosphatidylinositol 3-kinase regulatory subunit alpha isoform X1 [K02649]
  Pik3r2 (110336420): phosphatidylinositol 3-kinase regulatory subunit beta [K02649]
  Pik3r3 (110322865): phosphatidylinositol 3-kinase regulatory subunit gamma isoform X1 [K02649]
  Pdpk1 (110337888): 3-phosphoinositide-dependent protein kinase 1 isoform X1 [K06276; EC 2.7.11.1]
  Akt2 (110317258): RAC-beta serine/threonine-protein kinase isoform X1 [K04456; EC 2.7.11.1]
  Akt1 (110324386): RAC-alpha serine/threonine-protein kinase isoform X1 [K04456; EC 2.7.11.1]
  Akt3 (110322284): RAC-gamma serine/threonine-protein kinase [K04456; EC 2.7.11.1]
  Bad (110326250): bcl2-associated agonist of cell death isoform X1 [K02158]
  Casp9 (110323338): caspase-9 isoform X1 [K04399; EC 3.4.22.62]
  Foxo3 (110326428): forkhead box protein O3 [K09408]
  Egf (110320006): pro-epidermal growth factor isoform X1 [K04357]
  Tgfa (110316577): protransforming growth factor alpha [K08774]
  Egfr (110330480): epidermal growth factor receptor isoform X1 [K04361; EC 2.7.10.1]
  Erbb2 (110331339): receptor tyrosine-protein kinase erbB-2 [K05083; EC 2.7.10.1]
  Hgf (110316234): hepatocyte growth factor isoform X1 [K05460]
  Met (110316104): hepatocyte growth factor receptor [K05099; EC 2.7.10.1]
  Grb2 (110331195): growth factor receptor-bound protein 2 isoform X1 [K04364]
  Sos1 (110335780): son of sevenless homolog 1 [K03099]
  Sos2 (110324314): son of sevenless homolog 2 isoform X1 [K03099]
  110318967: GTPase HRas-like isoform X1 [K02833]
  Hras (110319567): GTPase HRas [K02833]
  110338480: GTPase HRas-like [K02833]
  110333346: GTPase HRas-like [K02833]
  Nras (110320340): GTPase NRas [K07828]
  Araf (110314283): serine/threonine-protein kinase A-Raf [K08845; EC 2.7.11.1]
  Braf (110316269): serine/threonine-protein kinase B-raf [K04365; EC 2.7.11.1]
  Raf1 (110314893): RAF proto-oncogene serine/threonine-protein kinase isoform X1 [K04366; EC 2.7.11.1]
  Map2k1 (110327244): dual specificity mitogen-activated protein kinase kinase 1 [K04368; EC 2.7.12.2]
  Map2k2 (110326321): dual specificity mitogen-activated protein kinase kinase 2 isoform X1 [K04369; EC 2.7.12.2]
  Mapk1 (110329343): mitogen-activated protein kinase 1 isoform X1 [K04371; EC 2.7.11.24]
  Mapk3 (110320020): mitogen-activated protein kinase 3 isoform X1 [K04371; EC 2.7.11.24]
  Plcg1 (110319649): 1-phosphatidylinositol 4,5-bisphosphate phosphodiesterase gamma-1 isoform X1 [K01116; EC 3.1.4.11]
  Plcg2 (110337392): 1-phosphatidylinositol 4,5-bisphosphate phosphodiesterase gamma-2 [K05859; EC 3.1.4.11]
  Prkca (110332714): protein kinase [K02677; EC 2.7.11.13]
  Prkcb (110320075): protein kinase [K19662; EC 2.7.11.13]
  Prkcg (110336366): protein kinase [K19663; EC 2.7.11.13]
  Tp53 (110331731): cellular tumor antigen p53 isoform X1 [K04451]
  Cdkn1a (110338236): cyclin-dependent kinase inhibitor 1 [K06625]
  Gadd45a (110316550): growth arrest and DNA damage-inducible protein GADD45 alpha isoform X1 [K04402]
  Gadd45b (110326839): growth arrest and DNA damage-inducible protein GADD45 beta [K04402]
  Gadd45g (110333844): growth arrest and DNA damage-inducible protein GADD45 gamma [K04402]
  Bax (110320030): apoptosis regulator BAX isoform X1 [K02159]
  Bak1 (110338169): bcl-2 homologous antagonist/killer isoform X1 [K14021]
  Ddb2 (110319597): DNA damage-binding protein 2 isoform X1 [K10140]
  Polk (110329143): DNA polymerase kappa isoform X1 [K03511; EC 2.7.7.7]
  Kif5b (110332910): kinesin-1 heavy chain [K10396; EC 5.6.1.3]
  Kif5a (110326230): kinesin heavy chain [K10396; EC 5.6.1.3]
  Kif5c (110318104): kinesin heavy chain [K10396; EC 5.6.1.3]
  Ret (110315801): proto-oncogene tyrosine-protein kinase receptor Ret isoform X1 [K05126; EC 2.7.10.1]
  Eml4 (110335391): echinoderm microtubule-associated protein-like 4 isoform X1 [K15420]
  Alk (110335467): ALK tyrosine kinase receptor [K05119; EC 2.7.10.1]
  Jak3 (110337003): tyrosine-protein kinase JAK3 [K11218; EC 2.7.10.2]
  Stat3 (110332765): signal transducer and activator of transcription 3 isoform X1 [K04692]
  110331871: LOW QUALITY PROTEIN: signal transducer and activator of transcription 5A-like [K11223]
  Stat5b (110331105): signal transducer and activator of transcription 5B isoform X1 [K11224]

Compounds on the reference map, across all species
Calcium cation; Diacylglycerol; Retinoate; D-myo-Inositol 1,4,5-trisphosphate; Phosphatidylinositol-3,4,5-trisphosphate; 9-cis-Retinoic acid

Name of this pathway: Non-small cell lung cancer - Mus pahari (shrew mouse)
KEGG pathway mpah05223
Class: Human Diseases > Cancer: specific types

Lung cancer is a leading cause of cancer death among men and women in industrialized countries. Non-small-cell lung cancer (NSCLC) accounts for approximately 85% of lung cancer and represents a heterogeneous group of cancers, consisting mainly of squamous cell (SCC), adeno (AC) and large-cell carcinoma. Molecular mechanisms altered in NSCLC include activation of oncogenes, such as K-RAS, EGFR and EML4-ALK, and inactivation of tumorsuppressor genes, such as p53, p16INK4a, RAR-beta, and RASSF1. Point mutations within the K-RAS gene inactivate GTPase activity and the p21-RAS protein continuously transmits growth signals to the nucleus. Mutations or overexpression of EGFR leads to a proliferative advantage. EML4-ALK fusion leads to constitutive ALK activation, which causes cell proliferation, invasion, and inhibition of apoptosis. Inactivating mutation of p53 can lead to more rapid proliferation and reduced apoptosis. The protein encoded by the p16INK4a inhibits formation of CDK-cyclin-D complexes by competitive binding of CDK4 and CDK6. Loss of p16INK4a expression is a common feature of NSCLC. RAR-beta is a nuclear receptor that bears vitamin-A-dependent transcriptional activity. RASSF1A is able to form heterodimers with Nore-1, an RAS effector.Therefore loss of RASSF1A might shift the balance of RAS activity towards a growth-promoting effect.

Related pathways
  MAPK signaling pathway; ErbB signaling pathway; Ras signaling pathway; Calcium signaling pathway; Cell cycle; p53 signaling pathway; PI3K-Akt signaling pathway
